Membrane Metabolism in Sandaracinus amylolyticus DSM 53668
Subsystem of EMBL GEMs Sandaracinus amylolyticus DSM 53668, a genome-scale metabolic model of Sandaracinus amylolyticus DSM 53668. It holds 12 reactions and 5 genes.
The model file names no subsystems; reactions are grouped by the subsystem or pathway that their identifiers have in BiGG, VMH, KEGG or MetaCyc, so a group may be only a fragment of its pathway.

reaction | equation | compartment | EC | gene rule | PMID
FASm220 | 3 H+ + (S)-Methylmalonyl-CoA + 2 NADPH + Arachidic acid => CO2 + CoA + H2O + 2 NADP+ + Methyl behenic acid | cytosol | - | WP_053232468.1 | -
FASm240 | 3 H+ + (S)-Methylmalonyl-CoA + 2 NADPH + Methyl behenic acid => CO2 + CoA + H2O + 2 NADP+ + Dimethyl lignoceric acid | cytosol | - | WP_053232468.1 | -
FASm260 | 3 H+ + (S)-Methylmalonyl-CoA + 2 NADPH + Dimethyl lignoceric acid => CO2 + CoA + H2O + 2 NADP+ + Tri-methyl hexacosanoate | cytosol | - | WP_053232468.1 | -
FASm280 | 3 H+ + (S)-Methylmalonyl-CoA + 2 NADPH + Tri-methyl hexacosanoate => CO2 + CoA + H2O + 2 NADP+ + Tetra-methyl octacosanoate | cytosol | - | WP_053232468.1 | -
PDIMAS | 2 H+ + 2 Tetra-methyl octacosanoate + Phthiocerol A => 2 H2O + Phthiocerol dimycocerosate A (Mtb) | cytosol | - | - | -
ARACHTA | Acyl carrier protein + Arachidyl coenzyme A <=> CoA + Eicosanoyl-ACP (n-C20:0) | cytosol | - | - | -
PREPTHS | 14 H+ + 2 Malonyl-CoA + 2 (S)-Methylmalonyl-CoA + 10 NADPH + Eicosanoyl-ACP (n-C20:0) => 2 CO2 + 4 CoA + 5 H2O + 10 NADP+ + Phthiocerol precursor bound ACP | cytosol | - | WP_053232467.1 and WP_053232468.1 and WP_053236291.1 and WP_083458533.1 | -
PREPHACPH | H2O + Phthiocerol precursor bound ACP => Acyl carrier protein + H+ + Phthiocerol precursor | cytosol | - | - | -
PREPTTA | Acyl carrier protein + Phthiocerol precursor bound coenzyme A <=> CoA + Phthiocerol precursor bound ACP | cytosol | - | - | -
FACOALPREPH | ATP + CoA + Phthiocerol precursor => AMP + Diphosphate + Phthiocerol precursor bound coenzyme A | cytosol | - | WP_053232963.1 | -
PHTHDLS | H+ + Phthiocerol precursor => CO2 + Phthiodolone | cytosol | - | - | -
PHTHS | S-Adenosyl-L-methionine + NADPH + Phthiodolone => S-Adenosyl-L-homocysteine + NADP+ + Phthiocerol A | cytosol | - | - | -